L-isoleucine biosynthesis in Paenibacillus oralis

Class: Amino-acid biosynthesis. Proteins placed by automatic annotation (unreviewed entries).

Sub-pathway: 2-oxobutanoate from L-threonine
Step 1 of 1: threonine ammonia-lyase (EC 4.3.1.19). Genes: ilvA (EHV15_14085, A0A3P3U0S9)
  L-threonine = 2-oxobutanoate + NH4(+) [RHEA:22108]

Sub-pathway: 2-oxobutanoate from pyruvate
Step 1 of 3: (R)-citramalate synthase (EC 2.3.3.21). Genes: EHV15_19195 (A0A3P3U3A8)
  pyruvate + acetyl-CoA + H2O = (3R)-citramalate + CoA + H(+) [RHEA:19045]

Sub-pathway: L-isoleucine from 2-oxobutanoate
Step 1 of 4: acetolactate synthase (EC 2.2.1.6). Genes: ilvN (EHV15_17050, A0A3P3U441), ilvB (EHV15_17045, A0A3P3U4D9), ilvB (EHV15_18500, A0A3P3U522)
  2 pyruvate + H(+) = (2S)-2-acetolactate + CO2 [RHEA:25249]
Step 2 of 4: ketol-acid reductoisomerase (NADP(+)) (EC 1.1.1.86); ketol-acid reductoisomerase [NAD(P)(+)] (EC 1.1.1.383). Genes: ilvC (EHV15_17055, A0A3P3U2S6)
  (2R)-2,3-dihydroxy-3-methylbutanoate + NADP(+) = (2S)-2-acetolactate + NADPH + H(+) [RHEA:22068]
  (2R,3R)-2,3-dihydroxy-3-methylpentanoate + NADP(+) = (S)-2-ethyl-2-hydroxy-3-oxobutanoate + NADPH + H(+) [RHEA:13493]
Step 3 of 4: dihydroxy-acid dehydratase (EC 4.2.1.9). Genes: ilvD (EHV15_32055, A0A3P3UBI7)
  (2R,3R)-2,3-dihydroxy-3-methylpentanoate = (S)-3-methyl-2-oxopentanoate + H2O [RHEA:27694]
  (2R)-2,3-dihydroxy-3-methylbutanoate = 3-methyl-2-oxobutanoate + H2O [RHEA:24809]
Step 4 of 4: branched-chain-amino-acid transaminase (EC 2.6.1.42). Genes: EHV15_27270 (A0A3P3U7Q7)
  L-leucine + 2-oxoglutarate = 4-methyl-2-oxopentanoate + L-glutamate [RHEA:18321]
  L-valine + 2-oxoglutarate = 3-methyl-2-oxobutanoate + L-glutamate [RHEA:24813]
  L-isoleucine + 2-oxoglutarate = (S)-3-methyl-2-oxopentanoate + L-glutamate [RHEA:24801]
Step 4 of 4: branched-chain-amino-acid transaminase (EC 2.6.1.42). Genes: ilvE (EHV15_00015, A0A3P3TV03)
  L-valine + 2-oxoglutarate = 3-methyl-2-oxobutanoate + L-glutamate [RHEA:24813]
  L-isoleucine + 2-oxoglutarate = (S)-3-methyl-2-oxopentanoate + L-glutamate [RHEA:24801]
  L-leucine + 2-oxoglutarate = 4-methyl-2-oxopentanoate + L-glutamate [RHEA:18321]
